# Cell cycle organisation > mitosis and meiosis > meiotic recombination > meiotic crossover > class I interference-sensitive crossover pathway > pachytene checkpoint protein (PCH2/CRC1)

Organism: Cucumis sativus L.
Source: MapMan bin assignment (PLAZA 5.0)

Genes assigned to this bin (1):
- CsaV3_1G008850

Identifier: 13.3.5.5.1.7
Parent bin: Cell cycle organisation > mitosis and meiosis > meiotic recombination > meiotic crossover > class I interference-sensitive crossover pathway
